Pathway: Glycerolipid metabolism - Dictyoglomus thermophilum
KEGG pathway dth00561
Organism: Dictyoglomus thermophilum (Prokaryotes > Bacteria > Dictyoglomota > Dictyoglomus)
The steps and any description are KEGG's general ones. This genome's genes are matched to them by orthology.
Class: Metabolism > Lipid metabolism

Reactions:
1-Acyl-sn-glycerol 3-phosphate => Phosphatidate. Phosphatidate + CoA <=> 1-Acyl-sn-glycerol 3-phosphate + Acyl-CoA (R02241, EC 2.3.1.51). Catalysed by 1-acyl-sn-glycerol-3-phosphate acyltransferase: DICTH_1028, DICTH_1029.
Glycerol => sn-Glycerol 3-phosphate. ATP + Glycerol <=> ADP + sn-Glycerol 3-phosphate (R00847, EC 2.7.1.30). Catalysed by glycerol kinase: glpK (DICTH_0684).
Acyl phosphate + sn-Glycerol 3-phosphate => 1-Acyl-sn-glycerol 3-phosphate. Acyl phosphate + sn-Glycerol 3-phosphate <=> 1-Acyl-sn-glycerol 3-phosphate + Orthophosphate (R12241, EC 2.3.1.275). Catalysed by acyl phosphate:glycerol-3-phosphate acyltransferase: DICTH_0071, DICTH_0074, DICTH_1032, DICTH_1774.
Digalactosyl-diacylglycerol => 1,2-Diacyl-3-beta-D-galactosyl-sn-glycerol. Digalactosyl-diacylglycerol + H2O <=> 1,2-Diacyl-3-beta-D-galactosyl-sn-glycerol + D-Galactose (R04470, EC 3.2.1.22). Catalysed by alpha-galactosidase: DICTH_0117, DICTH_0275; alpha-galactosidase: DICTH_1562.
1,2-Diacyl-sn-glycerol => 1,2-Diacyl-3-alpha-D-glucosyl-sn-glycerol. UDP-glucose + 1,2-Diacyl-sn-glycerol <=> UDP + 1,2-Diacyl-3-alpha-D-glucosyl-sn-glycerol (R10850, EC 2.4.1.337). Catalysed by 1,2-diacylglycerol 3-alpha-glucosyltransferase: DICTH_0026, DICTH_0815.
D-Glycerate => 2-Phospho-D-glycerate. D-Glycerate + ATP <=> 2-Phospho-D-glycerate + ADP (R08572, EC 2.7.1.165). Catalysed by glycerate 2-kinase: DICTH_0141.
Acyl-[acyl-carrier protein] => Acyl phosphate. Acyl-[acyl-carrier protein] + Orthophosphate <=> Acyl phosphate + Acyl-carrier protein (R12240, EC 2.3.1.274). Catalysed by phosphate acyltransferase: plsX (DICTH_1343).
